UMP biosynthesis via salvage pathway in Alkalispirochaeta alkalica

Class: Pyrimidine metabolism. Proteins placed by automatic annotation (unreviewed entries).

Sub-pathway: UMP from uridine
Step 1 of 1: uridine/cytidine kinase (EC 2.7.1.48). Genes: AU468_07440 (A0A2S4JQI8)
  uridine + ATP = UMP + ADP + H(+) [RHEA:16825]
  cytidine + ATP = CMP + ADP + H(+) [RHEA:24674]
